Terpenoid backbone biosynthesis - Pyrococcus yayanosii
KEGG pathway pya00900
Organism: Pyrococcus yayanosii (Prokaryotes > Archaea > Methanobacteriota > Pyrococcus)
Derived from the reference map by orthology, which does not show that the pathway is active here.
Class: Metabolism > Metabolism of terpenoids and polyketides

Terpenoids, also known as isoprenoids, are a large class of natural products consisting of isoprene (C5) units. There are two biosynthetic pathways, the mevalonate pathway and the non-mevalonate pathway or the MEP/DOXP pathway, for the terpenoid building blocks: isopentenyl diphosphate (IPP) and dimethylallyl diphosphate (DMAPP). The action of prenyltransferases then generates higher-order building blocks: geranyl diphosphate (GPP), farsenyl diphosphate (FPP), and geranylgeranyl diphosphate (GGPP), which are the precursors of monoterpenoids (C10), sesquiterpenoids (C15), and diterpenoids (C20), respectively. Condensation of these building blocks gives rise to the precursors of sterols (C30) and carotenoids (C40). The MEP/DOXP pathway is absent in higher animals and fungi, but in green plants the MEP/DOXP and mevalonate pathways co-exist in separate cellular compartments. The MEP/DOXP pathway, operating in the plastids, is responsible for the formation of essential oil monoterpenes and linalyl acetate, some sesquiterpenes, diterpenes, and carotenoids and phytol. The mevalonate pathway, operating in the cytosol, gives rise to triterpenes, sterols, and most sesquiterpenes.

C5 isoprenoid biosynthesis, mevalonate pathway, archaea (module M00849, complete in this genome)
1. Acetyl-CoA <=> Acetoacetyl-CoA. 2 Acetyl-CoA <=> CoA + Acetoacetyl-CoA (R00238, EC 2.3.1.9). Catalysed by acetyl-CoA C-acetyltransferase: PYCH_00420.
2. Acetoacetyl-CoA + Acetyl-CoA => (S)-3-Hydroxy-3-methylglutaryl-CoA. (S)-3-Hydroxy-3-methylglutaryl-CoA + CoA <=> Acetyl-CoA + H2O + Acetoacetyl-CoA (R01978, EC 2.3.3.10). Catalysed by hydroxymethylglutaryl-CoA synthase: PYCH_00410.
3. (S)-3-Hydroxy-3-methylglutaryl-CoA => (R)-Mevalonate. (R)-Mevalonate + CoA + 2 NADP+ <=> (S)-3-Hydroxy-3-methylglutaryl-CoA + 2 NADPH + 2 H+ (R02082, EC 1.1.1.34). Catalysed by hydroxymethylglutaryl-CoA reductase (NADPH): PYCH_01180.
4. (R)-Mevalonate => (R)-5-Phosphomevalonate. ATP + (R)-Mevalonate <=> ADP + (R)-5-Phosphomevalonate (R02245, EC 2.7.1.36). Catalysed by mevalonate kinase: PYCH_02610.
5. (R)-5-Phosphomevalonate => trans-Anhydromevalonate 5-phosphate. (R)-5-Phosphomevalonate <=> trans-Anhydromevalonate 5-phosphate + H2O (R12894, EC 4.2.1.182). Catalysed by phosphomecalonate degydratase small subunit: PYCH_13840; phosphomecalonate degydratase large subunit: PYCH_13830.
6. trans-Anhydromevalonate 5-phosphate => Isopentenyl phosphate. trans-Anhydromevalonate 5-phosphate <=> Isopentenyl phosphate + CO2 (R12895, EC 4.1.1.126). Catalysed by flavin prenyltransferase: PYCH_09390; anhydromevalonate phosphate decarboxylase: PYCH_04010.
7. From the product of step 3: (R)-Mevalonate => (R)-Mevalonate 3-phosphate. Reaction R10779. No gene is listed for this step.
8. (R)-Mevalonate 3-phosphate => (R)-Mevalonate 3,5-bisphosphate. Reaction R10780. No gene is listed for this step.
9. (R)-Mevalonate 3,5-bisphosphate => Isopentenyl phosphate. Reaction R10781. No gene is listed for this step.
10. Isopentenyl phosphate => Isopentenyl diphosphate. ATP + Isopentenyl phosphate <=> ADP + Isopentenyl diphosphate (R10093, EC 2.7.4.26). Catalysed by isopentenyl phosphate kinase: PYCH_02620.
11. Isopentenyl diphosphate <=> Dimethylallyl diphosphate (R01123, EC 5.3.3.2). Catalysed by isopentenyl-diphosphate Delta-isomerase: PYCH_02630.

C10-C20 isoprenoid biosynthesis, bacteria (module M00364, complete in this genome)
1. Dimethylallyl diphosphate + Isopentenyl diphosphate => Geranyl diphosphate. Dimethylallyl diphosphate + Isopentenyl diphosphate <=> Diphosphate + Geranyl diphosphate (R01658, EC 2.5.1.1). Catalysed by geranylgeranyl diphosphate synthase, type I: PYCH_02650.
2. Geranyl diphosphate + Isopentenyl diphosphate => trans,trans-Farnesyl diphosphate. Geranyl diphosphate + Isopentenyl diphosphate <=> Diphosphate + trans,trans-Farnesyl diphosphate (R02003, EC 2.5.1.10). Catalysed by geranylgeranyl diphosphate synthase, type I: PYCH_02650.
3. trans,trans-Farnesyl diphosphate + Isopentenyl diphosphate => Geranylgeranyl diphosphate. trans,trans-Farnesyl diphosphate + Isopentenyl diphosphate <=> Diphosphate + Geranylgeranyl diphosphate (R02061, EC 2.5.1.29). Catalysed by geranylgeranyl diphosphate synthase, type I: PYCH_02650.

Further reactions
Geranylgeranyl diphosphate => tritrans,heptacis-Undecaprenyl diphosphate. Geranylgeranyl diphosphate + 7 Isopentenyl diphosphate <=> 7 Diphosphate + tritrans,heptacis-Undecaprenyl diphosphate (R09730, EC 2.5.1.89). Catalysed by tritrans,polycis-undecaprenyl-diphosphate synthase [geranylgeranyl-diphosphate specific]: PYCH_04910.

Compounds on the reference map, across all species
Pyruvate; Acetyl-CoA; D-Glyceraldehyde 3-phosphate; Isopentenyl diphosphate; Dimethylallyl diphosphate; Acetoacetyl-CoA; Geranyl diphosphate; Geranylgeranyl diphosphate; (S)-3-Hydroxy-3-methylglutaryl-CoA; (R)-Mevalonate; trans,trans-Farnesyl diphosphate; (R)-5-Phosphomevalonate; (2E,6E)-Farnesol; (R)-5-Diphosphomevalonate; all-trans-Hexaprenyl diphosphate; cis-1,4-Polyisoprene; 2-trans,6-trans-Farnesal; all-trans-Nonaprenyl diphosphate; all-trans-Octaprenyl diphosphate; all-trans-Heptaprenyl diphosphate; Protein C-terminal S-farnesyl-L-cysteine; di-trans,poly-cis-Undecaprenyl diphosphate; Protein C-terminal S-farnesyl-L-cysteine methyl ester; Phytyl diphosphate; ditrans,polycis-Polyprenyl diphosphate; Polyprenol; 2-C-Methyl-D-erythritol 4-phosphate; 4-(Cytidine 5'-diphospho)-2-C-methyl-D-erythritol; 2-Phospho-4-(cytidine 5'-diphospho)-2-C-methyl-D-erythritol; 1-Deoxy-D-xylulose 5-phosphate; 2-C-Methyl-D-erythritol 2,4-cyclodiphosphate; 1-Hydroxy-2-methyl-2-butenyl 4-diphosphate; Isoprene; 2-cis,6-trans-Farnesyl diphosphate; all-trans-Decaprenyl diphosphate; trans,octacis-Decaprenyl diphosphate; Farnesylcysteine; 2-cis,6-cis-Farnesyl diphosphate; tritrans,heptacis-Undecaprenyl diphosphate; trans,polycis-Polyprenyl diphosphate; S-Farnesyl protein; trans,trans-Farnesyl phosphate; Isopentenyl phosphate; (R)-Mevalonate 3-phosphate; (R)-Mevalonate 3,5-bisphosphate; trans-Anhydromevalonate 5-phosphate

Modules complete in this genome
C10-C20 isoprenoid biosynthesis, bacteria (M00364)
C10-C20 isoprenoid biosynthesis, archaea (M00365)
C5 isoprenoid biosynthesis, mevalonate pathway, archaea (M00849)

Related pathways
Glycolysis / Gluconeogenesis; Cysteine and methionine metabolism
